Cell Envelope Biosynthesis in Roseivivax isoporae LMG 25204
Subsystem of EMBL GEMs Roseivivax isoporae LMG 25204, a genome-scale metabolic model of Roseivivax isoporae LMG 25204. It holds 106 reactions and 47 genes.
The model file names no subsystems; reactions are grouped by the subsystem or pathway that their identifiers have in BiGG, VMH, KEGG or MetaCyc, so a group may be only a fragment of its pathway.

1. 3-oxoacyl-[acyl-carrier-protein] reductase (n-C4:0) (3OAR40), EC 1.1.1.100
   Acetoacetyl-ACP + H+ + NADPH <=> (3R)-3-Hydroxyacyl-[acyl-carrier protein] + NADP+  (cytosol)
   Genes: WP_043765676.1 or WP_043765788.1 or WP_043766314.1 or WP_043774087.1 or WP_043774318.1

2. 3-hydroxyacyl-[acyl-carrier-protein] dehydratase (n-C4:0) (3HAD40), EC 4.2.1.58
   (3R)-3-Hydroxyacyl-[acyl-carrier protein] => But-2-enoyl-[acyl-carrier protein] + H2O  (cytosol)
   Genes: WP_043765817.1 or WP_043771917.1

3. Enoyl-[acyl-carrier-protein] reductase (NADH) (n-C4:0) (EAR40x), EC 2.3.1.-
   But-2-enoyl-[acyl-carrier protein] + H+ + NADH => Butyryl-ACP (n-C4:0ACP) + NAD+  (cytosol)
   Genes: WP_043773978.1

4. 3-oxoacyl-[acyl-carrier-protein] synthase (n-C6:0) (3OAS60), EC 2.3.1.86
   Butyryl-ACP (n-C4:0ACP) + H+ + Malonyl-[acyl-carrier protein] => 3-Oxohexanoyl-[acyl-carrier protein] + Acyl carrier protein + CO2  (cytosol)
   Genes: WP_043765612.1 or WP_043768224.1 or WP_043769388.1 or WP_043771916.1

5. 3-oxoacyl-[acyl-carrier-protein] reductase (n-C6:0) (3OAR60), EC 2.3.1.86
   3-Oxohexanoyl-[acyl-carrier protein] + H+ + NADPH <=> (R)-3-Hydroxyhexanoyl-[acyl-carrier protein] + NADP+  (cytosol)
   Genes: WP_043765676.1 or WP_043765788.1 or WP_043766314.1 or WP_043774087.1 or WP_043774318.1

6. 3-hydroxyacyl-[acyl-carrier-protein] dehydratase (n-C6:0) (3HAD60), EC 4.2.1.59
   (R)-3-Hydroxyhexanoyl-[acyl-carrier protein] => H2O + Trans-Hex-2-enoyl-[acyl-carrier protein]  (cytosol)
   Genes: WP_043765817.1 or WP_043771917.1

7. Enoyl-[acyl-carrier-protein] reductase (NADH) (n-C6:0) (EAR60x), EC 2.3.1.-
   H+ + NADH + Trans-Hex-2-enoyl-[acyl-carrier protein] => Hexanoyl-ACP (n-C6:0ACP) + NAD+  (cytosol)
   Genes: WP_043773978.1

8. 3-oxoacyl-[acyl-carrier-protein] synthase (n-C8:0) (3OAS80), EC 2.3.1.86
   H+ + Hexanoyl-ACP (n-C6:0ACP) + Malonyl-[acyl-carrier protein] => 3-Oxooctanoyl-[acyl-carrier protein] + Acyl carrier protein + CO2  (cytosol)
   Genes: WP_043765612.1 or WP_043768224.1 or WP_043769388.1 or WP_043771916.1

9. 3-oxoacyl-[acyl-carrier-protein] reductase (n-C8:0) (3OAR80), EC 2.3.1.86
   3-Oxooctanoyl-[acyl-carrier protein] + H+ + NADPH <=> (R)-3-Hydroxyoctanoyl-[acyl-carrier protein] + NADP+  (cytosol)
   Genes: WP_043765676.1 or WP_043765788.1 or WP_043766314.1 or WP_043774087.1 or WP_043774318.1

10. 3-hydroxyacyl-[acyl-carrier-protein] dehydratase (n-C8:0) (3HAD80), EC 4.2.1.59
   (R)-3-Hydroxyoctanoyl-[acyl-carrier protein] => H2O + Trans-Oct-2-enoyl-[acyl-carrier protein]  (cytosol)
   Genes: WP_043765817.1 or WP_043771917.1

11. Enoyl-[acyl-carrier-protein] reductase (NADH) (n-C8:0) (EAR80x), EC 2.3.1.-
   H+ + NADH + Trans-Oct-2-enoyl-[acyl-carrier protein] => NAD+ + Octanoyl-ACP (n-C8:0ACP)  (cytosol)
   Genes: WP_043773978.1

12. 3-oxoacyl-[acyl-carrier-protein] synthase (n-C10:0) (3OAS100), EC 2.3.1.86
   H+ + Malonyl-[acyl-carrier protein] + Octanoyl-ACP (n-C8:0ACP) => 3-Oxodecanoyl-[acyl-carrier protein] + Acyl carrier protein + CO2  (cytosol)
   Genes: WP_043765612.1 or WP_043768224.1 or WP_043769388.1 or WP_043771916.1

13. 3-oxoacyl-[acyl-carrier-protein] reductase (n-C10:0) (3OAR100), EC 2.3.1.86
   3-Oxodecanoyl-[acyl-carrier protein] + H+ + NADPH <=> (R)-3-Hydroxydecanoyl-[acyl-carrier protein] + NADP+  (cytosol)
   Genes: WP_043765676.1 or WP_043765788.1 or WP_043766314.1 or WP_043774087.1 or WP_043774318.1

14. 3-hydroxyacyl-[acyl-carrier-protein] dehydratase (n-C10:0) (3HAD100), EC 4.2.1.59
   (R)-3-Hydroxydecanoyl-[acyl-carrier protein] => H2O + Trans-Dec-2-enoyl-[acyl-carrier protein]  (cytosol)
   Genes: WP_043765817.1 or WP_043771917.1

15. Enoyl-[acyl-carrier-protein] reductase (NADH) (n-C10:0) (EAR100x), EC 2.3.1.-
   H+ + NADH + Trans-Dec-2-enoyl-[acyl-carrier protein] => Decanoyl-ACP (n-C10:0ACP) + NAD+  (cytosol)
   Genes: WP_043773978.1

16. 3-oxoacyl-[acyl-carrier-protein] synthase (n-C12:0) (3OAS120), EC 2.3.1.86
   Decanoyl-ACP (n-C10:0ACP) + H+ + Malonyl-[acyl-carrier protein] => 3-Oxododecanoyl-[acyl-carrier protein] + Acyl carrier protein + CO2  (cytosol)
   Genes: WP_043765612.1 or WP_043768224.1 or WP_043769388.1 or WP_043771916.1

17. 3-oxoacyl-[acyl-carrier-protein] reductase (n-C12:0) (3OAR120), EC 2.3.1.86
   3-Oxododecanoyl-[acyl-carrier protein] + H+ + NADPH <=> (R)-3-Hydroxydodecanoyl-[acyl-carrier protein] + NADP+  (cytosol)
   Genes: WP_043765676.1 or WP_043765788.1 or WP_043766314.1 or WP_043774087.1 or WP_043774318.1

18. 3-hydroxyacyl-[acyl-carrier-protein] dehydratase (n-C12:0) (3HAD120), EC 4.2.1.59
   (R)-3-Hydroxydodecanoyl-[acyl-carrier protein] => H2O + Trans-Dodec-2-enoyl-[acyl-carrier protein]  (cytosol)
   Genes: WP_043765817.1 or WP_043771917.1

19. Enoyl-[acyl-carrier-protein] reductase (NADH) (n-C12:0) (EAR120x), EC 2.3.1.-
   H+ + NADH + Trans-Dodec-2-enoyl-[acyl-carrier protein] => Dodecanoyl-ACP (n-C12:0ACP) + NAD+  (cytosol)
   Genes: WP_043773978.1

20. 3-oxoacyl-[acyl-carrier-protein] synthase (n-C14:0) (3OAS140), EC 2.3.1.86
   Dodecanoyl-ACP (n-C12:0ACP) + H+ + Malonyl-[acyl-carrier protein] => 3-Oxotetradecanoyl-[acyl-carrier protein] + Acyl carrier protein + CO2  (cytosol)
   Genes: WP_043765612.1 or WP_043768224.1 or WP_043769388.1 or WP_043771916.1

21. 3-oxoacyl-[acyl-carrier-protein] reductase (n-C14:0) (3OAR140), EC 2.3.1.86
   3-Oxotetradecanoyl-[acyl-carrier protein] + H+ + NADPH <=> (R)-3-Hydroxytetradecanoyl-[acyl-carrier protein] + NADP+  (cytosol)
   Genes: WP_043765676.1 or WP_043765788.1 or WP_043766314.1 or WP_043774087.1 or WP_043774318.1

22. 3-hydroxyacyl-[acyl-carrier-protein] dehydratase (n-C14:0) (3HAD140), EC 4.2.1.59
   (R)-3-Hydroxytetradecanoyl-[acyl-carrier protein] => H2O + Trans-Tetradec-2-enoyl-[acyl-carrier protein]  (cytosol)
   Genes: WP_043765817.1 or WP_043771917.1

23. Enoyl-[acyl-carrier-protein] reductase (NADH) (n-C14:0) (EAR140x), EC 2.3.1.-
   H+ + NADH + Trans-Tetradec-2-enoyl-[acyl-carrier protein] => Myristoyl-ACP (n-C14:0ACP) + NAD+  (cytosol)
   Genes: WP_043773978.1

24. 3-oxoacyl-[acyl-carrier-protein] synthase (n-C16:0) (3OAS160), EC 2.3.1.86
   H+ + Malonyl-[acyl-carrier protein] + Myristoyl-ACP (n-C14:0ACP) => 3-Oxohexadecanoyl-[acyl-carrier protein] + Acyl carrier protein + CO2  (cytosol)
   Genes: WP_043765612.1 or WP_043768224.1 or WP_043769388.1 or WP_043771916.1

25. 3-oxoacyl-[acyl-carrier-protein] reductase (n-C16:0) (3OAR160), EC 2.3.1.86
   3-Oxohexadecanoyl-[acyl-carrier protein] + H+ + NADPH <=> R-3-hydroxypalmitoyl-[acyl-carrier protein] + NADP+  (cytosol)
   Genes: WP_043765676.1 or WP_043765788.1 or WP_043766314.1 or WP_043774087.1 or WP_043774318.1

26. 3-hydroxyacyl-[acyl-carrier-protein] dehydratase (n-C16:0) (3HAD160), EC 4.2.1.59
   R-3-hydroxypalmitoyl-[acyl-carrier protein] => H2O + Trans-Hexadec-2-enoyl-[acyl-carrier protein]  (cytosol)
   Genes: WP_043765817.1 or WP_043771917.1

27. Enoyl-[acyl-carrier-protein] reductase (NADH) (n-C16:0) (EAR160x), EC 1.3.1.9
   H+ + NADH + Trans-Hexadec-2-enoyl-[acyl-carrier protein] => NAD+ + Palmitoyl-ACP (n-C16:0ACP)  (cytosol)
   Genes: WP_043773978.1

28. 3-oxoacyl-[acyl-carrier-protein] synthase (n-C18:0) (3OAS180), EC 2.3.1.41
   H+ + Malonyl-[acyl-carrier protein] + Palmitoyl-ACP (n-C16:0ACP) => 3-Oxooctadecanoyl-[acyl-carrier protein] + Acyl carrier protein + CO2  (cytosol)
   Genes: WP_043765612.1 or WP_043768224.1 or WP_043769388.1 or WP_043771916.1

29. 3-oxoacyl-[acyl-carrier-protein] reductase (n-C18:0) (3OAR180), EC 1.1.1.100
   3-Oxooctadecanoyl-[acyl-carrier protein] + H+ + NADPH <=> (R)-3-Hydroxyoctadecanoyl-[acyl-carrier protein] + NADP+  (cytosol)
   Genes: WP_043765676.1 or WP_043765788.1 or WP_043766314.1 or WP_043774087.1 or WP_043774318.1

30. 3-hydroxyacyl-[acyl-carrier-protein] dehydratase (n-C18:0) (3HAD180), EC 4.2.1.61
   (R)-3-Hydroxyoctadecanoyl-[acyl-carrier protein] => H2O + Trans-octadec-2-enoyl-[acyl-carrier protein]  (cytosol)
   Genes: WP_043765817.1 or WP_043771917.1

31. Enoyl-[acyl-carrier-protein] reductase (NADH) (n-C18:0) (EAR180x), EC 1.3.1.9
   H+ + NADH + Trans-octadec-2-enoyl-[acyl-carrier protein] => NAD+ + Octadecanoyl-ACP (n-C18:0ACP)  (cytosol)
   Genes: WP_043773978.1

32. Enoyl-[acyl-carrier-protein] reductase (NADPH) (n-C18:0) (EAR180y), EC 1.3.1.10
   H+ + NADPH + Trans-octadec-2-enoyl-[acyl-carrier protein] => NADP+ + Octadecanoyl-ACP (n-C18:0ACP)  (cytosol)
   Genes: WP_043771914.1 or WP_043773978.1

33. Acyl-[acyl-carrier-protein] synthetase  (n-C18:1) (AACPS5)
   Acyl carrier protein + ATP + Octadecenoate (n-C18:1) => AMP + Cis-octadec-11-enoyl-[acyl-carrier protein] (n-C18:1) + Diphosphate  (cytosol)

34. Acyl-[acyl-carrier-protein] synthetase  (n-C12:0) (AACPS7), EC 6.2.1.
   Acyl carrier protein + ATP + Dodecanoate (n-C12:0) => AMP + Dodecanoyl-ACP (n-C12:0ACP) + Diphosphate  (cytosol)

35. Enoyl-[acyl-carrier-protein] reductase (NADPH) (n-C16:0) (EAR160y), EC 1.3.1.10
   H+ + NADPH + Trans-Hexadec-2-enoyl-[acyl-carrier protein] => NADP+ + Palmitoyl-ACP (n-C16:0ACP)  (cytosol)
   Genes: WP_043771914.1 or WP_043773978.1

36. Enoyl-[acyl-carrier-protein] reductase (NADPH) (n-C14:0) (EAR140y), EC 2.3.1.86
   H+ + NADPH + Trans-Tetradec-2-enoyl-[acyl-carrier protein] => Myristoyl-ACP (n-C14:0ACP) + NADP+  (cytosol)
   Genes: WP_043771914.1 or WP_043773978.1

37. Enoyl-[acyl-carrier-protein] reductase (NADPH) (n-C12:0) (EAR120y), EC 2.3.1.86
   H+ + NADPH + Trans-Dodec-2-enoyl-[acyl-carrier protein] => Dodecanoyl-ACP (n-C12:0ACP) + NADP+  (cytosol)
   Genes: WP_043771914.1 or WP_043773978.1

38. Enoyl-[acyl-carrier-protein] reductase (NADPH) (n-C10:0) (EAR100y), EC 2.3.1.86
   H+ + NADPH + Trans-Dec-2-enoyl-[acyl-carrier protein] => Decanoyl-ACP (n-C10:0ACP) + NADP+  (cytosol)
   Genes: WP_043771914.1 or WP_043773978.1

39. Trans-2-decenoyl-ACP isomerase (T2DECAI)
   Trans-Dec-2-enoyl-[acyl-carrier protein] <=> Cis-dec-3-enoyl-[acyl-carrier protein] (n-C10:1)  (cytosol)
   Genes: WP_043765817.1 or WP_043771917.1

40. 3-oxoacyl-[acyl-carrier-protein] synthase (n-C12:1) (3OAS121), EC 2.3.1.41
   Cis-dec-3-enoyl-[acyl-carrier protein] (n-C10:1) + H+ + Malonyl-[acyl-carrier protein] => 3-oxo-cis-dodec-5-enoyl-[acyl-carrier protein] + Acyl carrier protein + CO2  (cytosol)
   Genes: WP_043765612.1 or WP_043768224.1 or WP_043769388.1 or WP_043771916.1

41. 3-oxoacyl-[acyl-carrier-protein] reductase (n-C12:1) (3OAR121), EC 1.1.1.100
   3-oxo-cis-dodec-5-enoyl-[acyl-carrier protein] + H+ + NADPH => (R)-3-hydroxy-cis-dodec-5-enoyl-[acyl-carrier protein] + NADP+  (cytosol)
   Genes: WP_043765676.1 or WP_043765788.1 or WP_043766314.1 or WP_043774087.1 or WP_043774318.1

42. 3-hydroxyacyl-[acyl-carrier-protein] dehydratase (n-C12:1) (3HAD121), EC 4.2.1.61
   (R)-3-hydroxy-cis-dodec-5-enoyl-[acyl-carrier protein] => H2O + Trans-3-cis-5-dodecenoyl-[acyl-carrier protein]  (cytosol)
   Genes: WP_043765817.1 or WP_043771917.1

43. Enoyl-[acyl-carrier-protein] reductase (NADH) (n-C12:1) (EAR121x), EC 1.3.1.9
   H+ + NADH + Trans-3-cis-5-dodecenoyl-[acyl-carrier protein] => Cis-dodec-5-enoyl-[acyl-carrier protein] (n-C12:1) + NAD+  (cytosol)
   Genes: WP_043773978.1

44. 3-oxoacyl-[acyl-carrier-protein] synthase (n-C14:1) (3OAS141), EC 2.3.1.41
   Cis-dodec-5-enoyl-[acyl-carrier protein] (n-C12:1) + H+ + Malonyl-[acyl-carrier protein] => 3-oxo-cis-myristol-7-eoyl-[acyl-carrier protein] + Acyl carrier protein + CO2  (cytosol)
   Genes: WP_043765612.1 or WP_043768224.1 or WP_043769388.1 or WP_043771916.1

45. 3-oxoacyl-[acyl-carrier-protein] reductase (n-C14:1) (3OAR141), EC 1.1.1.100
   3-oxo-cis-myristol-7-eoyl-[acyl-carrier protein] + H+ + NADPH => (R)-3-hydroxy-cis-myristol-7-eoyl-[acyl-carrier protein] + NADP+  (cytosol)
   Genes: WP_043765676.1 or WP_043765788.1 or WP_043766314.1 or WP_043774087.1 or WP_043774318.1

46. 3-hydroxyacyl-[acyl-carrier-protein] dehydratase (n-C14:1) (3HAD141), EC 4.2.1.61
   (R)-3-hydroxy-cis-myristol-7-eoyl-[acyl-carrier protein] => H2O + Trans-3-cis-7-myristoleoyl-[acyl-carrier protein]  (cytosol)
   Genes: WP_043765817.1 or WP_043771917.1

47. Enoyl-[acyl-carrier-protein] reductase (NADH) (n-C14:1) (EAR141x), EC 1.3.1.9
   H+ + NADH + Trans-3-cis-7-myristoleoyl-[acyl-carrier protein] => NAD+ + Cis-tetradec-7-enoyl-[acyl-carrier protein] (n-C14:1)  (cytosol)
   Genes: WP_043773978.1

48. 3-oxoacyl-[acyl-carrier-protein] synthase (n-C16:1) (3OAS161), EC 2.3.1.41
   H+ + Malonyl-[acyl-carrier protein] + Cis-tetradec-7-enoyl-[acyl-carrier protein] (n-C14:1) => 3-oxo-cis-palm-9-eoyl-[acyl-carrier protein] + Acyl carrier protein + CO2  (cytosol)
   Genes: WP_043765612.1 or WP_043768224.1 or WP_043769388.1 or WP_043771916.1

49. 3-oxoacyl-[acyl-carrier-protein] reductase (n-C16:1) (3OAR161), EC 1.1.1.100
   3-oxo-cis-palm-9-eoyl-[acyl-carrier protein] + H+ + NADPH => (R)-3-hydroxy-cis-palm-9-eoyl-[acyl-carrier protein] + NADP+  (cytosol)
   Genes: WP_043765676.1 or WP_043765788.1 or WP_043766314.1 or WP_043774087.1 or WP_043774318.1

50. 3-hydroxyacyl-[acyl-carrier-protein] dehydratase (n-C16:1) (3HAD161), EC 4.2.1.61
   (R)-3-hydroxy-cis-palm-9-eoyl-[acyl-carrier protein] => H2O + Trans-3-cis-9-palmitoleoyl-[acyl-carrier protein]  (cytosol)
   Genes: WP_043765817.1 or WP_043771917.1

51. Enoyl-[acyl-carrier-protein] reductase (NADH) (n-C16:1) (EAR161x), EC 1.3.1.9
   H+ + NADH + Trans-3-cis-9-palmitoleoyl-[acyl-carrier protein] => Cis-hexadec-9-enoyl-[acyl-carrier protein] (n-C16:1) + NAD+  (cytosol)
   Genes: WP_043773978.1

52. 3-oxoacyl-[acyl-carrier-protein] synthase (n-C18:1) (3OAS181), EC 2.3.1.179
   H+ + Cis-hexadec-9-enoyl-[acyl-carrier protein] (n-C16:1) + Malonyl-[acyl-carrier protein] => 3-oxo-cis-vacc-11-enoyl-[acyl-carrier protein] + Acyl carrier protein + CO2  (cytosol)
   Genes: WP_043765612.1 or WP_043768224.1 or WP_043769388.1 or WP_043771916.1

53. 3-oxoacyl-[acyl-carrier-protein] reductase (n-C18:1) (3OAR181), EC 1.1.1.100
   3-oxo-cis-vacc-11-enoyl-[acyl-carrier protein] + H+ + NADPH => (R)-3-hydroxy-cis-vacc-11-enoyl-[acyl-carrier protein] + NADP+  (cytosol)
   Genes: WP_043765676.1 or WP_043765788.1 or WP_043766314.1 or WP_043774087.1 or WP_043774318.1

54. 3-hydroxyacyl-[acyl-carrier-protein] dehydratase (n-C18:1) (3HAD181), EC 4.2.1.61
   (R)-3-hydroxy-cis-vacc-11-enoyl-[acyl-carrier protein] => H2O + Trans-3-cis-11-vacceoyl-[acyl-carrier protein]  (cytosol)
   Genes: WP_043765817.1 or WP_043771917.1

55. Enoyl-[acyl-carrier-protein] reductase (NADH) (n-C18:1) (EAR181x), EC 1.3.1.9
   H+ + NADH + Trans-3-cis-11-vacceoyl-[acyl-carrier protein] => NAD+ + Cis-octadec-11-enoyl-[acyl-carrier protein] (n-C18:1)  (cytosol)
   Genes: WP_043773978.1

56. Enoyl-[acyl-carrier-protein] reductase (NADPH) (n-C18:1) (EAR181y), EC 1.3.1.10
   H+ + NADPH + Trans-3-cis-11-vacceoyl-[acyl-carrier protein] => NADP+ + Cis-octadec-11-enoyl-[acyl-carrier protein] (n-C18:1)  (cytosol)
   Genes: WP_043771914.1 or WP_043773978.1

57. Enoyl-[acyl-carrier-protein] reductase (NADPH) (n-C16:1) (EAR161y), EC 1.3.1.10
   H+ + NADPH + Trans-3-cis-9-palmitoleoyl-[acyl-carrier protein] => Cis-hexadec-9-enoyl-[acyl-carrier protein] (n-C16:1) + NADP+  (cytosol)
   Genes: WP_043771914.1 or WP_043773978.1

58. Enoyl-[acyl-carrier-protein] reductase (NADPH) (n-C14:1) (EAR141y), EC 1.3.1.10
   H+ + NADPH + Trans-3-cis-7-myristoleoyl-[acyl-carrier protein] => NADP+ + Cis-tetradec-7-enoyl-[acyl-carrier protein] (n-C14:1)  (cytosol)
   Genes: WP_043771914.1 or WP_043773978.1

59. Enoyl-[acyl-carrier-protein] reductase (NADPH) (n-C12:1) (EAR121y), EC 1.3.1.10
   H+ + NADPH + Trans-3-cis-5-dodecenoyl-[acyl-carrier protein] => Cis-dodec-5-enoyl-[acyl-carrier protein] (n-C12:1) + NADP+  (cytosol)
   Genes: WP_043771914.1 or WP_043773978.1

60. Enoyl-[acyl-carrier-protein] reductase (NADPH) (n-C8:0) (EAR80y), EC 2.3.1.86
   H+ + NADPH + Trans-Oct-2-enoyl-[acyl-carrier protein] => NADP+ + Octanoyl-ACP (n-C8:0ACP)  (cytosol)
   Genes: WP_043771914.1 or WP_043773978.1

61. Enoyl-[acyl-carrier-protein] reductase (NADPH) (n-C6:0) (EAR60y), EC 2.3.1.86
   H+ + NADPH + Trans-Hex-2-enoyl-[acyl-carrier protein] => Hexanoyl-ACP (n-C6:0ACP) + NADP+  (cytosol)
   Genes: WP_043771914.1 or WP_043773978.1

62. Enoyl-[acyl-carrier-protein] reductase (NADPH) (n-C4:0) (EAR40y), EC 2.3.1.86
   But-2-enoyl-[acyl-carrier protein] + H+ + NADPH => Butyryl-ACP (n-C4:0ACP) + NADP+  (cytosol)
   Genes: WP_043771914.1 or WP_043773978.1

63. D-alanine-D-alanine ligase (reversible) (ALAALAr), EC 6.3.2.4
   2 D-Alanine + ATP <=> ADP + D-Alanyl-D-alanine + H+ + Phosphate  (cytosol)
   Genes: WP_084615397.1

64. UDP-N-acetylmuramoyl-L-alanyl-D-glutamyl-meso-2,6-diaminopimeloyl-D-alanyl-D-alanine synthetase (UGMDDS), EC 6.3.2.10
   D-Alanyl-D-alanine + ATP + UDP-N-acetylmuramoyl-L-alanyl-D-gamma-glutamyl-meso-2,6-diaminopimelate => ADP + H+ + Phosphate + UDP-N-acetylmuramoyl-L-alanyl-D-glutamyl-meso-2,6-diaminopimeloyl-D-alanyl-D-alanine  (cytosol)
   Genes: WP_043774796.1

65. Phospho-N-acetylmuramoyl-pentapeptide-transferase (meso-2,6-diaminopimelate) (PAPPT3), EC 2.7.8.13
   Undecaprenyl phosphate + UDP-N-acetylmuramoyl-L-alanyl-D-glutamyl-meso-2,6-diaminopimeloyl-D-alanyl-D-alanine => Undecaprenyl-diphospho-N-acetylmuramoyl-L-alanyl-D-glutamyl-meso-2,6-diaminopimeloyl-D-alanyl-D-alanine + UMP  (cytosol)
   Genes: WP_043774794.1

66. UDP-N-acetylglucosamine-N-acetylmuramyl-(pentapeptide)pyrophosphoryl-undecaprenol N-acetylglucosamine transferase (UAGPT3), EC 2.4.1.227
   UDP-N-acetyl-D-glucosamine + Undecaprenyl-diphospho-N-acetylmuramoyl-L-alanyl-D-glutamyl-meso-2,6-diaminopimeloyl-D-alanyl-D-alanine => H+ + Undecaprenyl-diphospho-N-acetylmuramoyl-(N-acetylglucosamine)-L-ala-D-glu-meso-2,6-diaminopimeloyl-D-ala-D-ala + UDP  (cytosol)
   Genes: WP_043772247.1

67. Fatty-acid-CoA ligase (decanoate transport via vectoral Co-A coupling) (FACOAL100t2pp)
   ATP [cytosol] + CoA [cytosol] + Decanoate (n-C10:0) [periplasm] + H+ [periplasm] => AMP [cytosol] + Decanoyl-CoA (n-C10:0CoA) [cytosol] + H+ [cytosol] + Diphosphate [cytosol]
   Genes: WP_043765192.1 or WP_043766192.1 or WP_043773086.1

68. Fatty-acid-CoA ligase (dodecanoate transport via vectoral Co-A coupling) (FACOAL120t2pp)
   ATP [cytosol] + CoA [cytosol] + Dodecanoate (n-C12:0) [periplasm] + H+ [periplasm] => AMP [cytosol] + Dodecanoyl-CoA (n-C12:0CoA) [cytosol] + H+ [cytosol] + Diphosphate [cytosol]
   Genes: WP_043765192.1 or WP_043766192.1 or WP_043773086.1

69. Fatty-acid-CoA ligase (tetradecanoate transport via vectoral Co-A coupling) (FACOAL140t2pp)
   ATP [cytosol] + CoA [cytosol] + H+ [periplasm] + Tetradecanoate (n-C14:0) [periplasm] => AMP [cytosol] + H+ [cytosol] + Diphosphate [cytosol] + Tetradecanoyl-CoA (n-C14:0CoA) [cytosol]
   Genes: WP_043765192.1 or WP_043766192.1 or WP_043773086.1

70. Fatty-acid-CoA ligase (tetradecenoate transport via vectoral Co-A coupling) (FACOAL141t2pp)
   ATP [cytosol] + CoA [cytosol] + H+ [periplasm] + Tetradecenoate (n-C14:1) [periplasm] => AMP [cytosol] + H+ [cytosol] + Diphosphate [cytosol] + Tetradecenoyl-CoA (n-C14:1CoA) [cytosol]
   Genes: WP_043766192.1 or WP_043773086.1

71. Fatty-acid-CoA ligase (hexadecanoate transport via vectoral Co-A coupling) (FACOAL160t2pp)
   ATP [cytosol] + CoA [cytosol] + H+ [periplasm] + Hexadecanoate (n-C16:0) [periplasm] => AMP [cytosol] + H+ [cytosol] + Palmitoyl-CoA (n-C16:0CoA) [cytosol] + Diphosphate [cytosol]
   Genes: WP_043765192.1 or WP_043766192.1 or WP_043773086.1

72. Fatty-acid-CoA ligase (hexadecenoate transport via vectoral Co-A coupling) (FACOAL161t2pp)
   ATP [cytosol] + CoA [cytosol] + H+ [periplasm] + Hexadecenoate (n-C16:1) [periplasm] => AMP [cytosol] + H+ [cytosol] + Hexadecenoyl-CoA (n-C16:1CoA) [cytosol] + Diphosphate [cytosol]
   Genes: WP_043766192.1 or WP_043773086.1

73. Fatty-acid-CoA ligase (octadecanoate transport via vectoral Co-A coupling) (FACOAL180t2pp)
   ATP [cytosol] + CoA [cytosol] + H+ [periplasm] + Octadecanoate (n-C18:0) [periplasm] => AMP [cytosol] + H+ [cytosol] + Diphosphate [cytosol] + Stearoyl-CoA (n-C18:0CoA) [cytosol]
   Genes: WP_043766192.1 or WP_043773086.1

74. Fatty-acid-CoA thioesterase (octadecanoate) (FACOAE180), EC 3.1.2.2
   H2O + Stearoyl-CoA (n-C18:0CoA) => CoA + H+ + Octadecanoate (n-C18:0)  (cytosol)

75. Fatty-acid-CoA ligase (octadecenoate transport via vectoral Co-A coupling) (FACOAL181t2pp)
   ATP [cytosol] + CoA [cytosol] + H+ [periplasm] + Octadecenoate (n-C18:1) [periplasm] => AMP [cytosol] + H+ [cytosol] + Octadecenoyl-CoA (n-C18:1CoA) [cytosol] + Diphosphate [cytosol]
   Genes: WP_043766192.1 or WP_043773086.1

76. Fatty-acid-CoA ligase (hexanoate transport via vectoral Co-A coupling) (FACOAL60t2pp)
   ATP [cytosol] + CoA [cytosol] + H+ [periplasm] + Hexanoate (n-C6:0) [periplasm] => AMP [cytosol] + H+ [cytosol] + Hexanoyl-CoA (n-C6:0CoA) [cytosol] + Diphosphate [cytosol]
   Genes: WP_043765192.1 or WP_043766192.1 or WP_043773086.1

77. Fatty-acid-CoA ligase (octanoate transport via vectoral Co-A coupling) (FACOAL80t2pp)
   ATP [cytosol] + CoA [cytosol] + H+ [periplasm] + Octanoate (n-C8:0) [periplasm] => AMP [cytosol] + H+ [cytosol] + Octanoyl-CoA (n-C8:0CoA) [cytosol] + Diphosphate [cytosol]
   Genes: WP_043765192.1 or WP_043766192.1 or WP_043773086.1

78. Glucosamine-1-phosphate N-acetyltransferase (G1PACT), EC 2.3.1.157
   Acetyl-CoA + D-Glucosamine 1-phosphate => N-Acetyl-D-glucosamine 1-phosphate + CoA + H+  (cytosol)
   Genes: WP_043768709.1 or WP_043773012.1 or WP_051491971.1

79. UDP-N-acetylglucosamine diphosphorylase (UAGDP), EC 2.7.7.23
   N-Acetyl-D-glucosamine 1-phosphate + H+ + UTP => Diphosphate + UDP-N-acetyl-D-glucosamine  (cytosol)
   Genes: WP_043768709.1 or WP_043773012.1 or WP_051491971.1

80. UDP-N-acetylglucosamine 1-carboxyvinyltransferase (UAGCVT), EC 2.5.1.7
   Phosphoenolpyruvate + UDP-N-acetyl-D-glucosamine => Phosphate + UDP-N-acetyl-3-O-(1-carboxyvinyl)-D-glucosamine  (cytosol)
   Genes: WP_043774214.1

81. UDP-N-acetylenolpyruvoylglucosamine reductase (UAPGR), EC 1.3.1.98
   H+ + NADPH + UDP-N-acetyl-3-O-(1-carboxyvinyl)-D-glucosamine => NADP+ + UDP-N-acetylmuramate  (cytosol)
   Genes: WP_043772255.1

82. UDP-N-acetylmuramoyl-L-alanine synthetase (UAMAS), EC 6.3.2.8
   L-Alanine + ATP + UDP-N-acetylmuramate => ADP + H+ + Phosphate + UDP-N-acetylmuramoyl-L-alanine  (cytosol)
   Genes: WP_043772249.1

83. UDP-N-acetylmuramoyl-L-alanyl-D-glutamate synthetase (UAMAGS), EC 6.3.2.9
   ATP + D-Glutamate + UDP-N-acetylmuramoyl-L-alanine => ADP + H+ + Phosphate + UDP-N-acetylmuramoyl-L-alanyl-D-glutamate  (cytosol)
   Genes: WP_043774793.1

84. UDP-N-acetylmuramoyl-L-alanyl-D-glutamyl-meso-2,6-diaminopimelate synthetase (UAAGDS), EC 6.3.2.13
   Meso-2,6-Diaminoheptanedioate + ATP + UDP-N-acetylmuramoyl-L-alanyl-D-glutamate => ADP + H+ + Phosphate + UDP-N-acetylmuramoyl-L-alanyl-D-gamma-glutamyl-meso-2,6-diaminopimelate  (cytosol)
   Genes: WP_051492247.1

85. Alpha-D-glucose cytidylyltransferase (G1PCTYT), EC 2.7.7.33
   CTP + D-Glucose 1-phosphate + H+ <=> Diphosphate + CDP-glucose  (cytosol)

86. CDP glucose 4 6 dehydratase (CDPGLC46DH), EC 4.2.1.45
   CDP-glucose => H2O + CDP-4-dehydro-6-deoxy-D-glucose  (cytosol)

87. CDP 4 dehydro 6 deoxyglucose reductase (CDP4D6DGLCRx)
   H+ + NADH + CDP-4-dehydro-6-deoxy-D-glucose => H2O + NAD+ + CDP-4-dehydro-3-6-dideoxy-D-glucose  (cytosol)

88. CDP abequose synthase (CDPABEQS)
   H+ + NADH + CDP-4-dehydro-3-6-dideoxy-D-glucose => NAD+ + CDP-abequose  (cytosol)

89. Abequosyl transferase (UDCPAT)
   CDP-abequose + Undecaprenyl diphosphate galactose-rhamnose-mannose => CDP + H+ + Undecaprenyl diphosphate galactose-rhamnose-mannose-abequose  (cytosol)

90. O-antigen Acetyl-Transferase (OACT)
   Acetyl-CoA + Undecaprenyl diphosphate galactose-rhamnose-mannose-abequose => CoA + Undecaprenyl diphosphate galactose-rhamnose-mannose-abequose-acetyl  (cytosol)

91. Glucose-1-phosphate thymidylyltransferase (G1PTT), EC 2.7.7.24
   DTTP + D-Glucose 1-phosphate + H+ => DTDPglucose + Diphosphate  (cytosol)
   Genes: WP_043774107.1

92. DTDPglucose 4,6-dehydratase (TDPGDH), EC 4.2.1.46
   DTDPglucose => DTDP-4-dehydro-6-deoxy-D-glucose + H2O  (cytosol)
   Genes: WP_043774109.1 or WP_043774432.1 or WP_051491921.1

93. DTDP-4-dehydrorhamnose 3,5-epimerase (TDPDRE), EC 5.1.3.13
   DTDP-4-dehydro-6-deoxy-D-glucose => DTDP-4-dehydro-6-deoxy-L-mannose  (cytosol)
   Genes: WP_043774110.1

94. DTDP-4-dehydrorhamnose reductase (TDPDRR), EC 1.1.1.133
   DTDP-4-dehydro-6-deoxy-L-mannose + H+ + NADPH => DTDP-L-rhamnose + NADP+  (cytosol)
   Genes: WP_043774108.1

95. Rhamnosyl transferase (UDCPRT)
   DTDP-L-rhamnose + Undecaprenyl diphosphate galactose => DTDP + H+ + Undecaprenyl diphosphate galactose-rhamnose  (cytosol)

96. Mannosyl transferase (UDCPMT)
   GDP-D-mannose + Undecaprenyl diphosphate galactose-rhamnose => GDP + H+ + Undecaprenyl diphosphate galactose-rhamnose-mannose  (cytosol)

97. UTP-glucose-1-phosphate uridylyltransferase (irreversible) (GALUi), EC 2.7.7.9
   D-Glucose 1-phosphate + H+ + UTP => Diphosphate + UDPglucose  (cytosol)
   Genes: WP_043771848.1

98. UDPglucose 6-dehydrogenase (UDPGD), EC 1.1.1.22
   H2O + 2 NAD+ + UDPglucose => 3 H+ + 2 NADH + UDP-D-glucuronate  (cytosol)
   Genes: WP_043774436.1 or WP_043774665.1

99. Glutamine-fructose-6-phosphate transaminase (GF6PTA), EC 2.6.1.16
   D-Fructose 6-phosphate + L-Glutamine => D-Glucosamine 6-phosphate + L-Glutamate  (cytosol)
   Genes: WP_043768707.1 or WP_043773837.1

100. Phosphoglucosamine mutase (PGAMT), EC 5.4.2.10
   D-Glucosamine 1-phosphate <=> D-Glucosamine 6-phosphate  (cytosol)
   Genes: WP_043768097.1

101. Glutamate racemase (GLUR), EC 5.1.1.3
   D-Glutamate <=> L-Glutamate  (cytosol)
   Genes: WP_043768198.1

102. Mannose-1-phosphate guanylyltransferase (GDP) (MAN1PT2), EC 2.7.7.22
   GDP + H+ + D-Mannose 1-phosphate => GDP-D-mannose + Phosphate  (cytosol)
   Genes: WP_043771820.1

103. Myo-inositol 1-phosphatase (MI1PP), EC 3.1.3.25
   H2O + 1D-myo-Inositol 1-phosphate => Myo-Inositol + Phosphate  (cytosol)
   Genes: WP_043769315.1 or WP_043771672.1 or WP_043771929.1

104. Undecaprenyl-diphosphatase (UDCPDP)
   H2O + Undecaprenyl diphosphate => H+ + Phosphate + Undecaprenyl phosphate  (cytosol)
   Genes: WP_043766169.1 or WP_043775478.1

105. Undecaprenol-phosphate galactosephosphotransferase (UDCPGT)
   2 H+ + Undecaprenyl phosphate + UDPgalactose => UMP + Undecaprenyl diphosphate galactose  (cytosol)

106. Undecaprenyl-diphosphatase (periplasm) (UDCPDPex)
   H2O + Undecaprenyl diphosphate => H+ + Phosphate + Undecaprenyl phosphate  (extracellular space)
   Genes: WP_043766169.1

Genes: WP_043765817.1, WP_043771917.1, WP_043765676.1, WP_043765788.1, WP_043766314.1, WP_043774087.1, WP_043774318.1, WP_043765612.1, WP_043768224.1, WP_043769388.1, WP_043771916.1, WP_084615397.1, WP_043773978.1, WP_043771914.1, WP_043765192.1, WP_043766192.1, WP_043773086.1, WP_043768709.1, WP_043773012.1, WP_051491971.1, WP_043774107.1, WP_043771848.1, WP_043768707.1, WP_043773837.1, WP_043768198.1, WP_043771820.1, WP_043769315.1, WP_043771672.1, WP_043771929.1, WP_043774794.1, WP_043768097.1, WP_043774110.1, WP_043774108.1, WP_043774109.1, WP_043774432.1, WP_051491921.1, WP_051492247.1, WP_043774214.1, WP_043772247.1, WP_043774793.1, WP_043772249.1, WP_043772255.1, WP_043766169.1, WP_043775478.1, WP_043774436.1, WP_043774665.1, WP_043774796.1